Triacylglycerol biosynthesis in Absidia glauca

Class: Glycerolipid metabolism. Proteins placed by automatic annotation (unreviewed entries).

Member: diacylglycerol O-acyltransferase (EC 2.3.1.20). Genes: ABSGL_05084.1 scaffold 6272 (A0A163J4P4), ABSGL_03999.1 scaffold 4782 (A0A163JCY8), ABSGL_11321.1 scaffold 12295 (A0A163JYI7), ABSGL_12017.1 scaffold 12361 (A0A163K8G3), ABSGL_01986.1 scaffold 2596 (A0A168LDJ3)
  an acyl-CoA + a 1,2-diacyl-sn-glycerol = a triacyl-sn-glycerol + CoA [RHEA:10868]
Member: diacylglycerol O-acyltransferase (EC 2.3.1.20); long-chain-alcohol O-fatty-acyltransferase (EC 2.3.1.75). Genes: ABSGL_01808.1 scaffold 2319 (A0A163J0D5), ABSGL_10743.1 scaffold 12033 (A0A168QJJ4)
  an acyl-CoA + a 1,2-diacyl-sn-glycerol = a triacyl-sn-glycerol + CoA [RHEA:10868]
  a long chain fatty alcohol + a fatty acyl-CoA = a long-chain alcohol wax ester + CoA [RHEA:38443]
